C1QL2
Organism: Gallus gallus

Receptors in cell-cell communication lists:
- ADGRB3: listed by ConnectomeDB2025; inferred from the human pair; PMID 21262840
- NRXN3 (Neurexin-3-beta): listed by ConnectomeDB2025; inferred from the human pair; PMID 38358390